Thiamine diphosphate biosynthesis in Mesobacillus persicus

Class: Cofactor biosynthesis. Proteins placed by automatic annotation (unreviewed entries).

Sub-pathway: 4-methyl-5-(2-phosphoethyl)-thiazole from 5-(2-hydroxyethyl)-4-methylthiazole
Step 1 of 1: hydroxyethylthiazole kinase (EC 2.7.1.50). Genes: thiM (SAMN05192533_11732, A0A1H8IH19)
  5-(2-hydroxyethyl)-4-methylthiazole + ATP = 4-methyl-5-(2-phosphooxyethyl)-thiazole + ADP + H(+) [RHEA:24212]

Sub-pathway: thiamine phosphate from 4-amino-2-methyl-5-diphosphomethylpyrimidine and 4-methyl-5-(2-phosphoethyl)-thiazole
Step 1 of 1: thiamine phosphate synthase (EC 2.5.1.3). Genes: thiE (SAMN05192533_11730, A0A1H8IF65)
  4-methyl-5-(2-phosphooxyethyl)-thiazole + 4-amino-2-methyl-5-(diphosphooxymethyl)pyrimidine + H(+) = thiamine phosphate + diphosphate [RHEA:22328]
  2-[(2R,5Z)-2-carboxy-4-methylthiazol-5(2H)-ylidene]ethyl phosphate + 4-amino-2-methyl-5-(diphosphooxymethyl)pyrimidine + 2 H(+) = thiamine phosphate + CO2 + diphosphate [RHEA:47844]
  2-(2-carboxy-4-methylthiazol-5-yl)ethyl phosphate + 4-amino-2-methyl-5-(diphosphooxymethyl)pyrimidine + 2 H(+) = thiamine phosphate + CO2 + diphosphate [RHEA:47848]

Not placed at a step:
Member: tRNA uracil 4-sulfurtransferase (EC 2.8.1.4). Genes: thiI (SAMN05192533_102416, A0A1H7XWY5)
  [ThiI sulfur-carrier protein]-S-sulfanyl-L-cysteine + a uridine in tRNA + 2 reduced [2Fe-2S]-[ferredoxin] + ATP + H(+) = [ThiI sulfur-carrier protein]-L-cysteine + a 4-thiouridine in tRNA + 2 oxidized [2Fe-2S]-[ferredoxin] + AMP + diphosphate [RHEA:24176]
  [ThiS sulfur-carrier protein]-C-terminal Gly-Gly-AMP + S-sulfanyl-L-cysteinyl-[cysteine desulfurase] + AH2 = [ThiS sulfur-carrier protein]-C-terminal-Gly-aminoethanethioate + L-cysteinyl-[cysteine desulfurase] + A + AMP + 2 H(+) [RHEA:43340]
Member: aminopyrimidine aminohydrolase (EC 3.5.99.2). Genes: SAMN05192533_11733 (A0A1H8IGD4)
  4-amino-5-aminomethyl-2-methylpyrimidine + H2O = 4-amino-5-hydroxymethyl-2-methylpyrimidine + NH4(+) [RHEA:31799]
  thiamine + H2O = 5-(2-hydroxyethyl)-4-methylthiazole + 4-amino-5-hydroxymethyl-2-methylpyrimidine + H(+) [RHEA:17509]
